# TMEM200A
Organism: Homo sapiens
Evidence: text mining, prediction, high-throughput screens or automatic expansion of pathway diagrams; not curated as such by hand
Identifier: Q86VY9
Protein name: Transmembrane protein 200A

Text-mined or predicted regulation:
Transcription factors without a cited paper, each regulates transcription of TMEM200A: CTCF, FOXA1, GATA2, HNF4A, PRDM14, RUNX1, STAT1 [PAZAR, DoRothEA confidence D]; ETS1 [ARACNe-GTEx, PAZAR, DoRothEA confidence D]; PBX3 [ReMap, DoRothEA confidence D]